C5-Branched dibasic acid metabolism - Tsukamurella paurometabola
KEGG pathway tpr00660
Organism: Tsukamurella paurometabola (Prokaryotes > Bacteria > Actinomycetota > Tsukamurella)
Genes are placed on KEGG's reference pathway by orthology. The organism may not use every step.
Class: Metabolism > Carbohydrate metabolism

Isoleucine biosynthesis, pyruvate => 2-oxobutanoate (module M00535, partly present)
Step 1: Pyruvate => (R)-2-Methylmalate. Reaction R07399. No gene is listed for this step.
Step 2: (R)-2-Methylmalate <=> 2-Methylmaleate. (R)-2-Methylmalate <=> 2-Methylmaleate + H2O (R03896, EC 4.2.1.35). Catalysed by 3-isopropylmalate/(R)-2-methylmalate dehydratase large subunit: Tpau_1546, Tpau_2848; 3-isopropylmalate/(R)-2-methylmalate dehydratase small subunit: Tpau_1545, Tpau_2847.
Step 3: 2-Methylmaleate <=> D-erythro-3-Methylmalate. 2-Methylmaleate + H2O <=> D-erythro-3-Methylmalate (R03898, EC 4.2.1.35). Catalysed by 3-isopropylmalate/(R)-2-methylmalate dehydratase large subunit: Tpau_1546, Tpau_2848; 3-isopropylmalate/(R)-2-methylmalate dehydratase small subunit: Tpau_1545, Tpau_2847.
Step 4: D-erythro-3-Methylmalate <=> 2-Oxobutanoate. 2-Oxobutanoate + CO2 + NADH + H+ <=> D-erythro-3-Methylmalate + NAD+ (R00994, EC 1.1.1.85). Catalysed by 3-isopropylmalate dehydrogenase: Tpau_2855.

Further reactions
  Pyruvate => (S)-2-Acetolactate. (S)-2-Acetolactate + CO2 <=> 2 Pyruvate (R00226, EC 2.2.1.6). Catalysed by acetolactate synthase I/II/III large subunit: Tpau_2864; acetolactate synthase I/III small subunit: Tpau_2863.
  Itaconate <=> Itaconyl-CoA. ATP + Itaconate + CoA <=> ADP + Orthophosphate + Itaconyl-CoA (R02404, EC 6.2.1.5). Catalysed by succinyl-CoA synthetase alpha subunit: Tpau_3310; succinyl-CoA synthetase beta subunit: Tpau_3311.
